Malonyl-CoA biosynthesis in Caldilinea aerophila DSM 14535 = NBRC 104270

Class: Lipid metabolism. Proteins placed by automatic annotation (unreviewed entries).

Other members. Genes: CLDAP_21630 (I0I4L5)
